MapMan bin: Photosynthesis > calvin cycle
Species: Utricularia gibba
Database: MapMan bin assignment (PLAZA 5.0)
Identifier: 1.2
Parent bin: Photosynthesis
Child terms with annotated genes: Photosynthesis > calvin cycle > ribulose-1,5-bisphosphat carboxylase/oxygenase (RuBisCo) activity (21); Photosynthesis > calvin cycle > phosphopentose epimerase (1); Photosynthesis > calvin cycle > phosphoribulokinase (2); Photosynthesis > calvin cycle > NADPH-dependent malate dehydrogenase (1); Photosynthesis > calvin cycle > phosphoglycerate kinase (1); Photosynthesis > calvin cycle > glyceraldehyde 3-phosphate dehydrogenase (5); Photosynthesis > calvin cycle > triosephosphate isomerase (1); Photosynthesis > calvin cycle > fructose 1,6-bisphosphate aldolase (3); Photosynthesis > calvin cycle > fructose-1,6-bisphosphatase (1); Photosynthesis > calvin cycle > transketolase (1); Photosynthesis > calvin cycle > sedoheptulose-1,7-bisphosphatase (2); Photosynthesis > calvin cycle > ribose 5-phosphate isomerase (1)

Photosynthesis > calvin cycle > ribulose-1,5-bisphosphat carboxylase/oxygenase (RuBisCo) activity (21):
unitig_32.g10655, unitig_22.g6202, unitig_0.g1407, unitig_750.g28406, unitig_22.g6683, unitig_26.g8858, unitig_32.g11890, unitig_21.g21008, unitig_8.g2995, unitig_748.g8683, unitig_91.g26507, unitig_8.g3314, unitig_748.g8753, unitig_22.g6505, unitig_37.g11918, unitig_747.g21955, unitig_62.g23535, unitig_88.g27806, unitig_748.g8679, unitig_744.g24651, unitig_26.g9662

Photosynthesis > calvin cycle > phosphopentose epimerase (1):
unitig_750.g28507

Photosynthesis > calvin cycle > phosphoribulokinase (2):
unitig_748.g8135 unitig_32.g10970

Photosynthesis > calvin cycle > NADPH-dependent malate dehydrogenase (1):
unitig_26.g9462

Photosynthesis > calvin cycle > phosphoglycerate kinase (1):
unitig_8.g4749

Photosynthesis > calvin cycle > glyceraldehyde 3-phosphate dehydrogenase (5):
unitig_699.g19975, unitig_8.g4817, unitig_747.g21106, unitig_52.g17306, unitig_699.g19635

Photosynthesis > calvin cycle > triosephosphate isomerase (1):
unitig_21.g20804

Photosynthesis > calvin cycle > fructose 1,6-bisphosphate aldolase (3):
- unitig_8.g3987
- unitig_88.g27747
- unitig_32.g10685

Photosynthesis > calvin cycle > fructose-1,6-bisphosphatase (1):
unitig_0.g1463

Photosynthesis > calvin cycle > transketolase (1):
- unitig_0.g1300

Photosynthesis > calvin cycle > sedoheptulose-1,7-bisphosphatase (2):
unitig_52.g16837, unitig_62.g23937

Photosynthesis > calvin cycle > ribose 5-phosphate isomerase (1):
- unitig_37.g12635
